Coenzyme F0 biosynthesis in Oxynema acuminatum PCC 6304

Class: Cofactor biosynthesis. Proteins placed by automatic annotation (unreviewed entries).

Member: 5-amino-6-(D-ribitylamino)uracil--L-tyrosine 4-hydroxyphenyl transferase (EC 2.5.1.147). Genes: cofH (Oscil6304_4047, K9TME2)
  5-amino-6-(D-ribitylamino)uracil + L-tyrosine + S-adenosyl-L-methionine = 5-amino-5-(4-hydroxybenzyl)-6-(D-ribitylimino)-5,6-dihydrouracil + 2-iminoacetate + 5'-deoxyadenosine + L-methionine + H(+) [RHEA:55200]
Member: 7,8-didemethyl-8-hydroxy-5-deazariboflavin synthase (EC 4.3.1.32). Genes: cofG (Oscil6304_5521, K9TR10)
  5-amino-5-(4-hydroxybenzyl)-6-(D-ribitylimino)-5,6-dihydrouracil + S-adenosyl-L-methionine = 7,8-didemethyl-8-hydroxy-5-deazariboflavin + 5'-deoxyadenosine + L-methionine + NH4(+) + H(+) [RHEA:55204]
